Organism: Brassica rapa
Source: PlantRegMap (part 1 of 2)

Genes with the motif in their promoter (3826):
LOC103846381, LOC103872921, LOC103872048, LOC103861057, LOC103856051, LOC103831731, LOC103866284, LOC103845590, LOC103846524, LOC103865128, LOC103849547, LOC103840287, LOC103850143, LOC103861893, LOC103849369, LOC103845241, LOC103849736, LOC103828731, LOC103836216, LOC103851006, LOC103871775, LOC103856824, LOC103848837, LOC103858712, LOC103845068,
LOC103847598, LOC103828109, LOC103853456, LOC103840428, LOC103867948, LOC103838715, LOC103829389, LOC103870014, LOC103828268, LOC103862154, LOC103840971, LOC103843489, LOC103869386, LOC103871288, LOC103846738, LOC103861178, LOC103865683, LOC103836455, LOC103834477, LOC103870787, LOC103867283, LOC103836670, LOC103854449, LOC103832842, LOC103858392,
LOC103854655, LOC103838385, LOC103859303, LOC103869955, LOC103832004, LOC103858823, LOC103829941, LOC103839915, LOC103875333, LOC103833092, LOC103845817, LOC103874902, LOC103837117, LOC103861959, LOC103865611, LOC103861071, LOC103845090, LOC103856602, LOC103828715, LOC103859008, LOC103864742, LOC103848405, LOC103842799, LOC103852628, LOC103842906,
LOC103865496, LOC103836559, LOC103859495, LOC103841423, LOC103857959, LOC103837509, LOC103869423, LOC103872843, LOC103859388, LOC103840192, LOC103839902, LOC103828253, LOC103847670, LOC103850158, LOC103851047, LOC103850962, LOC103870870, LOC103858028, LOC103850804, LOC103864030, LOC103829597, LOC103873350, LOC103855686, LOC103834933, LOC103853678,
LOC103833288, LOC103867631, LOC103870253, LOC103838812, LOC103845685, LOC103844240, LOC103829173, LOC103832610, LOC103844923, LOC103861640, LOC103840391, LOC103872887, LOC103843723, LOC103842057, LOC103837511, LOC103837950, LOC103859411, LOC103873995, LOC103857409, LOC103866806, LOC103828191, LOC103829409, LOC103840093, LOC103846234, LOC103848934,
LOC103847649, LOC103869803, LOC103863799, LOC103872379, LOC103837654, LOC103875259, LOC103859308, LOC103860397, LOC103858562, LOC103842626, LOC103834529, LOC103859231, LOC103838562, LOC103845847, LOC103836737, LOC103846986, LOC103846030, LOC103841784, LOC103860524, LOC103869484, LOC103843914, LOC103859109, LOC103834426, LOC103827745, LOC103837902,
LOC103836415, LOC103871590, LOC103840529, LOC103833486, LOC103837042, LOC103858517, LOC103845399, LOC103874319, LOC103841856, LOC103872944, LOC103833432, LOC103847976, LOC103833771, LOC103852821, LOC103834353, LOC103865867, LOC103835739, LOC103859042, LOC103854162, LOC103856871, LOC103873205, LOC103843738, LOC103840678, LOC103863315, LOC103837168,
LOC103858758, LOC103849771, LOC103859229, LOC103831092, LOC103863928, LOC103851941, LOC103850672, LOC103835320, LOC103829277, LOC103829825, LOC103848893, LOC103852218, LOC103840331, LOC103860055, LOC103843123, LOC103861804, LOC103842281, LOC103865641, LOC103869238, LOC103837217, LOC103873049, LOC103835287, LOC103861569, LOC103858881, LOC103862686,
LOC103845298, LOC103867016, LOC103853922, LOC103835448, LOC103866394, LOC103848686, LOC103832678, LOC103827829, LOC103864073, LOC103869085, LOC103832148, LOC103864291, LOC103838908, LOC103861173, LOC103833973, LOC103872565, LOC103858565, LOC103851121, LOC103848687, LOC103831514, LOC103865405, LOC103869120, LOC103837596, LOC103854556, LOC103869376,
LOC103865348, LOC103847269, LOC103866432, LOC103850138, LOC103843518, LOC103850233, LOC103845211, LOC103868899, LOC103869535, LOC103867286, LOC103853334, LOC103864468, LOC103841058, LOC103845582, LOC103834183, LOC103855736, LOC103858913, LOC103832297, LOC103831920, LOC103855817, LOC103828154, LOC103864623, LOC103861139, LOC103844465, LOC103856741,
LOC103869103, LOC103861448, LOC103866353, LOC103865870, LOC103833813, LOC103845651, LOC103865721, LOC103872556, LOC103869148, LOC103845221, LOC103859099, LOC103861831, LOC103859011, LOC103873310, LOC103849863, LOC103868141, LOC103850575, LOC103865764, LOC103836669, LOC103870405, LOC103847862, LOC103869793, LOC103833904, LOC103856147, LOC103870094,
LOC103830202, LOC103869757, LOC103838946, LOC103847736, LOC103864154, LOC103868192, LOC103859694, LOC103853641, LOC103859290, LOC103829609, LOC103849312, LOC103867877, LOC103869378, LOC103836604, LOC103849864, LOC103844868, LOC103831939, LOC103848231, LOC103835262, LOC103846342, LOC103844053, LOC103835696, LOC103854661, LOC103863856, LOC103829856,
LOC103861041, LOC103848179, LOC103853721, LOC103831426, LOC103866366, LOC103852348, LOC103845297, LOC103848919, LOC103873665, LOC103842707, LOC103833119, LOC103859866, LOC103836848, LOC103836254, LOC103837238, LOC103855113, LOC103854427, TRNAY-GUA, LOC103872880, LOC103862673, LOC103839433, LOC103847754, LOC103848659, LOC103833286, LOC103860635,
LOC103861815, LOC103869134, LOC103851064, LOC103872852, LOC103841673, LOC103841389, LOC103853486, LOC103847225, LOC103839306, LOC103874363, LOC103854697, LOC103836242, LOC103845612, LOC103868491, LOC103871466, LOC103872056, LOC103849808, LOC103855631, LOC103845632, LOC103837377, LOC103842879, LOC103873761, LOC103829912, LOC103828665, LOC103848862,
LOC103871530, LOC103844615, LOC103861694, LOC103832548, LOC103872899, LOC103842526, LOC103872177, LOC103848216, LOC103857527, LOC103846663, LOC103857875, LOC103845084, LOC103868961, LOC103843418, LOC103830328, LOC103837018, LOC103865126, LOC103833625, LOC103835182, LOC103845310, LOC103871736, LOC103832933, LOC103862102, LOC103845591, LOC103844647,
LOC103870980, LOC103836622, LOC103836551, LOC103856773, LOC103854943, LOC103863239, LOC103848072, LOC103840023, LOC103855994, LOC103840617, LOC103847967, LOC103871026, LOC103837525, LOC103861163, LOC103855414, LOC103867951, LOC103873548, LOC103872323, LOC103836910, LOC103870138, LOC103863592, LOC103827543, LOC103874350, LOC103868409, LOC103874641,
LOC103828607, LOC103856662, LOC103866312, LOC103837751, LOC103873203, LOC103840580, LOC103869093, LOC103849152, LOC103867402, LOC103841060, LOC103872699, LOC103854431, LOC103864625, LOC103832891, LOC103869788, LOC103856208, LOC103850721, LOC103841520, LOC103842541, LOC103854396, LOC103831441, LOC103855239, LOC103862326, LOC103862249, LOC103844573,
LOC103841582, LOC103843943, LOC103840782, LOC103869664, LOC103849855, LOC103869293, LOC103849298, LOC103840796, LOC103875300, LOC103871453, LOC103873348, LOC103843966, LOC103839141, LOC103863919, LOC103862318, LOC103833005, LOC103867100, LOC103829989, LOC103849788, LOC103868345, LOC103864902, LOC103874139, LOC103844420, LOC103864885, LOC103853057,
LOC103841294, LOC103830295, LOC103861923, LOC103866834, LOC103854362, LOC103843249, LOC103840208, LOC103841150, LOC103869494, LOC103870142, LOC103870404, LOC103834791, LOC103860443, LOC103832455, LOC103855991, LOC103829070, LOC103837563, LOC103867670, LOC103827603, LOC103845384, LOC103842499, LOC103830322, LOC103845867, TRNAG-GCC, LOC103850292,
LOC103873861, LOC103861715, LOC103870543, LOC103871335, LOC103834807, LOC103874540, LOC103850416, LOC103849117, LOC103871078, LOC103854264, LOC103866019, LOC103831891, LOC103864168, LOC103863898, LOC103874284, LOC103852321, LOC103851508, LOC103828689, LOC103863565, LOC103860536, LOC103830622, LOC103828706, LOC103870302, LOC103853576, LOC103836956,
LOC103855152, LOC103843403, LOC103836556, LOC103848484, LOC103846836, LOC103841133, LOC103828163, LOC103848501, LOC103828817, LOC103844275, LOC103832713, LOC103832217, LOC103849946, LOC103865481, LOC103836367, LOC103861698, LOC103832783, LOC103870586, LOC103870388, LOC103852210, LOC103844392, LOC103845248, LOC103842514, LOC103834135, LOC103848376,
LOC103841421, LOC103870527, LOC103827571, LOC103843783, LOC103875290, LOC103861618, LOC103870873, LOC103870637, LOC103844823, LOC103870376, LOC103855439, LOC103863279, LOC103829386, LOC103853557, LOC103859330, LOC103857147, LOC103867214, LOC103831244, LOC103852060, LOC103866724, TRNAC-GCA, LOC103846684, LOC103860065, LOC103859656, LOC103842133,
LOC103851022, LOC103839045, LOC103848087, LOC103864265, LOC103870611, LOC103847229, LOC103866373, LOC103864771, LOC103845225, LOC103835381, LOC103859613, LOC103839096, LOC103853071, LOC103874482, LOC103836718, LOC103832761, LOC103835740, LOC103842938, LOC103840492, LOC103853953, LOC103854463, LOC103873367, LOC103836248, LOC103858911, LOC103836476,
LOC103830906, LOC103848403, LOC103860948, LOC103850680, LOC103847281, LOC103850318, LOC103843243, LOC103868244, LOC103846797, LOC103841562, LOC103864611, LOC103830728, LOC103858107, LOC103848748, LOC103874059, LOC103849700, LOC103843060, LOC103853654, LOC103850296, LOC103869990, LOC103832970, LOC103829434, LOC103828558, LOC103860458, LOC103828633,
LOC103869336, LOC103860150, LOC103833264, LOC103840462, LOC103873509, LOC103856272, LOC103860626, LOC103836512, LOC103855039, LOC103836491, LOC103845485, LOC103871711, LOC103859028, LOC103870335, LOC103867854, LOC103861752, LOC103829823, LOC103867941, LOC103872827, LOC103845634, LOC103845896, LOC103841897, LOC103863997, LOC103847300, LOC103871904,
LOC103832434, LOC103856601, LOC103841597, LOC103844316, LOC103827666, LOC103868521, LOC103850096, LOC103871888, LOC103829840, LOC103859402, LOC103853916, LOC103853592, LOC103856293, LOC103848596, LOC103830910, LOC103839046, LOC103847010, LOC103859969, LOC103852588, LOC103856970, LOC103837287, LOC103840836, LOC103859386, LOC103838060, LOC103848245,
LOC103864434, LOC103829505, LOC103866968, LOC103839590, LOC103854937, LOC103833159, LOC103875282, LOC103871053, LOC103844554, LOC103874909, LOC103857474, LOC103853085, LOC103840215, LOC103839769, LOC103871576, LOC103871748, LOC103849271, LOC103859288, LOC103866979, LOC103862425, LOC103844368, LOC103865121, LOC103871635, LOC103865185, LOC103860127,
LOC103841396, LOC103833748, LOC103846386, LOC103870658, TRNAW-CCA, LOC103850774, LOC103834064, LOC103833782, LOC103848775, LOC103873261, LOC103856497, LOC103841627, LOC103874014, LOC103854432, LOC103841992, LOC103837741, LOC103841723, LOC103859688, LOC103838358, LOC103861141, LOC103853448, LOC103863062, LOC103866390, LOC103870894, LOC103855761,
LOC103851563, LOC103855314, LOC103868329, LOC103863020, LOC103844225, LOC103831356, LOC103861075, LOC103857441, LOC103850408, TRNAI-AAU, LOC103849177, LOC103853048, LOC103851248, LOC103874185, LOC103845918, LOC103838515, LOC103846601, LOC103831192, LOC103853336, LOC103865085, LOC103855815, LOC103836514, LOC103837881, LOC103836596, LOC103872715,
LOC103843166, LOC103872105, LOC103835526, LOC103856325, LOC103869255, LOC103841431, LOC103833338, LOC103862158, LOC103854159, LOC103831648, LOC103837597, LOC103872745, LOC103845661, LOC103843674, LOC103841340, LOC103853382, LOC103853113, LOC103838772, LOC103845252, LOC103844331, LOC103846385, LOC103844092, LOC103844235, LOC103872452, LOC103859527,
LOC103870530, LOC103862931, LOC103867856, LOC103846741, LOC103842676, LOC103853516, LOC103832232, LOC103849404, LOC103875283, LOC103874579, LOC103830203, LOC103864013, LOC103844801, LOC103834253, LOC103839239, LOC103854430, LOC103855747, LOC103870389, LOC103830654, LOC103859686, LOC103861143, LOC103858470, LOC103853578, LOC103834291, LOC103869701,
LOC103835146, LOC103859864, LOC103856218, LOC103831579, LOC103843497, LOC103841194, LOC103860871, LOC103848014, LOC103860407, LOC103829420, LOC103874375, LOC103836968, LOC103855837, LOC103856166, LOC103854739, LOC103844694, LOC103839511, LOC103835088, LOC103857402, LOC103845010, LOC103843432, LOC103836149, LOC103865542, LOC103837949, LOC103873526,
LOC103850966, LOC103863405, LOC103846635, LOC103850883, LOC103874153, LOC103839113, LOC103869422, LOC103847139, LOC103848880, LOC103838776, LOC103868849, LOC103870929, LOC103843341, LOC103865214, LOC103855717, LOC103843974, LOC103866013, LOC103862995, LOC103858112, LOC103859448, LOC103851551, LOC103860037, LOC103875279, LOC103836634, LOC103834517,
LOC103854383, LOC103837823, LOC103868135, LOC103873124, LOC103855393, LOC103853097, LOC103868263, LOC103851070, LOC103851192, LOC103869749, LOC103851550, LOC103837706, LOC103865083, LOC103839896, LOC103846289, LOC103842904, LOC103834076, LOC103838206, LOC103862412, LOC103864728, LOC103860976, LOC103872781, LOC103866490, LOC103830632, LOC103840660,
LOC103835408, LOC103848881, LOC103848474, LOC103846238, LOC103850836, LOC103834112, LOC103828995, LOC103873201, LOC103841635, LOC103828216, LOC103852766, LOC103837142, TRNAP-AGG, LOC103830685, LOC103844509, LOC103848444, LOC103852543, LOC103853272, LOC103865246, LOC103844699, LOC103865589, LOC103849421, LOC103853574, LOC103874729, LOC103867073,
LOC103831744, LOC103872404, LOC103845180, LOC103852584, LOC103837187, LOC103874364, LOC103847190, LOC103853556, LOC103873563, LOC103870834, LOC103853579, LOC103848521, LOC103832466, LOC103865527, LOC103867637, LOC103841554, LOC103843593, LOC103845016, LOC103840010, LOC103837446, LOC103840970, LOC103870528, LOC103832522, LOC103850981, LOC103834369,
LOC103855091, LOC103865765, LOC103839041, LOC103862423, LOC103866840, LOC103869579, LOC103835398, LOC103838337, LOC103846623, LOC103854464, LOC103854273, LOC103872648, LOC103851859, LOC103828391, LOC103862299, LOC103834852, LOC103873909, LOC103855619, LOC103867547, LOC103833316, LOC103835431, LOC103871200, LOC103845246, LOC103865247, LOC103831330,
LOC103872494, LOC103871272, LOC103868093, LOC103854821, LOC103861766, LOC103855781, LOC103866208, LOC103844078, LOC103830456, LOC103841187, LOC103841437, LOC103870603, LOC103864464, LOC103842309, LOC103867959, LOC103866087, LOC103839604, TRNAP-UGG, LOC103844940, LOC103857116, LOC103857002, LOC103828374, LOC103832735, LOC103834031, LOC103864920,
LOC103863854, LOC103863114, LOC103874525, LOC103832471, LOC103851782, LOC103830245, LOC103869545, LOC103864494, LOC103844603, LOC103873751, LOC103868307, LOC103829909, LOC103846430, LOC103866420, LOC103864436, LOC103861792, LOC103843958, LOC103869067, LOC103840142, LOC103850101, LOC103859216, LOC103840718, LOC103863208, LOC103869184, LOC103861568,
LOC103848455, LOC103875109, LOC103836230, LOC103866221, LOC103854633, LOC103831045, LOC103867152, LOC103850374, LOC103873407, LOC103842065, LOC103871983, LOC103869191, LOC103842008, LOC103868836, LOC103864330, LOC103830708, LOC103852189, LOC103870860, LOC103838502, LOC103858587, LOC103868792, LOC103854476, LOC103872434, LOC103867635, LOC103829139,
LOC103831039, LOC103859167, LOC103854797, LOC103839635, LOC103831432, LOC103839501, LOC103833109, LOC103841248, LOC103852961, LOC103841319, LOC103837974, LOC103837224, LOC103834926, LOC103843534, LOC103841916, LOC103858273, TRNAH-GUG, LOC103866433, LOC103865254, LOC103864273, LOC103850695, LOC103836153, LOC103865482, LOC103861772, LOC103842792,
LOC103842775, LOC103833088, LOC103834077, LOC103853035, LOC103869234, LOC103854900, LOC103870491, LOC103846908, LOC103846076, LOC103833168, LOC103859040, LOC103863570, LOC103848326, LOC103837832, LOC103830713, LOC103861997, LOC103873500, LOC103850620, LOC103865215, LOC103842211, LOC103858052, LOC103828721, LOC103835338, LOC103828150, LOC103837473,
LOC103872683, LOC103854648, LOC103864167, LOC103848476, LOC103840119, LOC103855023, LOC103853297, LOC103830032, LOC103874630, LOC103870806, LOC103842530, LOC103872970, LOC103863943, LOC103858501, LOC103834566, LOC103860415, LOC103843588, LOC103836697, LOC103845519, LOC103832949, LOC103860281, LOC103870208, LOC103871139, LOC103841081, LOC103852990,
LOC103866235, LOC103870252, LOC103843527, LOC103863270, LOC103855444, LOC103842992, LOC103867498, LOC103856919, LOC103843172, LOC103841818, LOC103869820, LOC103868381, LOC103830330, LOC103849858, LOC103852884, LOC103832773, LOC103852343, TRNAV-UAC, LOC103839010, LOC103862854, LOC103829149, LOC103840747, LOC103840698, LOC103872990, LOC103865396,
LOC103865238, LOC103847290, LOC103874210, LOC103860826, LOC103856706, LOC103873006, TRNAR-CCG, LOC103835767, LOC103843434, LOC103863615, LOC103831978, LOC103841073, LOC103854006, LOC103864295, LOC103834306, LOC103842686, LOC103842110, LOC103827657, LOC103843405, LOC103857607, LOC103869427, LOC103833339, LOC103828408, LOC103856649, LOC103830254,
LOC103870137, LOC103838856, LOC103872911, LOC103874445, LOC103840067, LOC103848180, LOC103843500, LOC103864717, LOC103845461, LOC103839413, LOC103874928, LOC103868025, LOC103868363, LOC103837448, LOC103850729, LOC103834242, LOC103867298, LOC103873735, LOC103842880, LOC103838866, LOC103864515, LOC103871024, LOC103860274, LOC103847475, LOC103851737,
LOC103862842, LOC103863982, LOC103859460, LOC103849196, LOC103865166, LOC103862933, LOC103864519, LOC103862241, LOC103841928, LOC103859808, LOC103833921, LOC103839362, LOC103842627, LOC103860202, LOC103866712, LOC103872902, LOC103855456, LOC103859523, LOC103853110, LOC103868884, LOC103829804, LOC103870569, LOC103831923, LOC103846417, LOC103869578,
LOC103874646, TRNAL-AAG, LOC103829938, LOC103865440, LOC103869410, LOC103832917, LOC103871986, LOC103843905, LOC103868319, LOC103834525, LOC103833731, LOC103851300, LOC103838256, LOC103867541, LOC103851774, LOC103833667, LOC103864673, LOC103839647, LOC103839979, LOC103858162, LOC103847409, LOC103850180, LOC103871778, LOC103860894, LOC103851496,
LOC103837442, LOC103829380, LOC103868411, LOC103869624, LOC103847331, LOC103828930, LOC103831670, LOC103835754, LOC103869089, LOC103851524, LOC103838501, LOC103841646, LOC103828836, LOC103833299, LOC103834594, LOC103868712, LOC103835826, LOC103837105, LOC103867021, LOC103869875, LOC103873990, LOC103848891, LOC103837486, LOC103874844, LOC103861441,
LOC103850036, LOC103836991, LOC103862316, LOC103838210, LOC103849981, LOC103860955, LOC103852389, LOC103857686, LOC103835930, LOC103830869, LOC103853351, LOC103857787, LOC103866902, LOC103864305, LOC103849210, LOC103867474, LOC103870002, LOC103855891, LOC103866074, LOC103836961, LOC103863433, LOC103831559, LOC103828964, LOC103848411, LOC103845697,
LOC103866603, LOC103836469, LOC103843124, LOC103858335, LOC103831943, LOC103840431, LOC103847434, LOC103872137, LOC103843485, LOC103875140, LOC103875304, LOC103870712, LOC103850153, LOC103834650, LOC103840143, TRNAE-CUC, LOC103866795, LOC103830683, LOC103845505, LOC103836648, LOC103870742, LOC103853904, LOC103867571, LOC103834223, LOC103870197,
LOC103853861, LOC103854958, LOC103840596, LOC103840895, LOC103851028, LOC103865906, LOC103874032, LOC103846906, LOC103859683, LOC103838305, LOC103827849, LOC103866251, LOC103861247, LOC103860167, LOC103843519, LOC103874755, LOC103864110, LOC103835885, LOC103872886, LOC103868152, LOC103833847, LOC103833739, LOC103844655, LOC103874349, LOC103857605,
LOC103836917, LOC103865677, LOC103844234, LOC103830378, LOC103869332, LOC103859217, LOC103860451, LOC103862355, LOC103869250, LOC103854406, LOC103872305, LOC103852672, LOC103852219, LOC103859166, LOC103873462, LOC103828755, LOC103851722, LOC103831210, LOC103868872, LOC103848408, LOC103844177, LOC103868852, LOC103860950, LOC103866423, LOC103834290,
LOC103856048, LOC103866478, LOC103874219, LOC103875049, LOC103828066, LOC103873368, LOC103836507, LOC103828604, LOC103846783, LOC103870104, LOC103872580, LOC103842314, LOC103869335, LOC103830275, LOC103864169, LOC103834935, LOC103829942, LOC103837941, LOC103842113, LOC103856643, LOC103834022, LOC103857249, LOC103846287, LOC103834986, LOC103829194,
LOC103837331, LOC103861665, LOC103855983, LOC103843628, LOC103863808, LOC103865885, LOC103830017, LOC103867694, LOC103859623, LOC103864733, LOC103868350, LOC103852302, LOC103845059, LOC103862862, LOC103844555, LOC103855036, LOC103842045, LOC103871164, LOC103830221, LOC103852677, LOC103866104, LOC103875032, LOC103865249, LOC103828507, LOC103834526,
LOC103868024, LOC103858949, LOC103868615, LOC103833470, LOC103859687, LOC103848407, LOC103862510, LOC103856673, LOC103863852, LOC103855364, LOC103875084, LOC103851799, LOC103870654, LOC103873879, LOC103873136, LOC103866779, LOC103844535, LOC103853546, LOC103858004, LOC103862375, LOC103847349, LOC103852805, LOC103831937, LOC103851464, LOC103838433,
LOC103855090, LOC103835700, LOC103849936, LOC103851819, LOC103861811, LOC103874455, LOC103864292, LOC103841955, LOC103875401, LOC103873991, LOC103841599, LOC103847615, LOC103846593, LOC103834856, LOC103850765, LOC103828432, LOC103856561, LOC103871322, LOC103864153, LOC103866388, LOC103861039, LOC103859846, LOC103832358, LOC103835692, LOC103849732,
LOC103861894, LOC103835529, LOC103832936, LOC103866706, LOC103851184, LOC103874515, LOC103839489, LOC103831890, LOC103850078, LOC103865689, LOC103841584, LOC103859956, LOC103858926, LOC103855775, LOC103839752, LOC103832354, LOC103840645, LOC103829664, LOC103839572, LOC103873511, LOC103845333, LOC103860567, LOC103868920, LOC103832911, LOC103836720,
LOC103845815, LOC103851046, LOC103855704, LOC103830986, LOC103838626, LOC103858210, LOC103829209, LOC103844969, LOC103852217, LOC103867023, LOC103850852, LOC103872131, LOC103858843, LOC103872306, LOC103868205, LOC103846315, LOC103831211, LOC103832554, LOC103869138, LOC103873653, LOC103841558, LOC103870820, LOC103856292, LOC103863630, LOC103828770,
LOC103827769, LOC103848212, LOC103839129, LOC103829918, LOC103839780, LOC103873859, LOC103857288, LOC103833577, LOC103871396, LOC103851970, LOC103842915, LOC103827847, LOC103848914, LOC103833852, LOC103873252, LOC103859006, LOC103869781, LOC103863115, LOC103871623, LOC103837787, LOC103843655, LOC103834737, LOC103849054, LOC103871211, LOC103853794,
LOC103847836, LOC103834151, LOC103872397, LOC103853604, LOC103866266, LOC103834640, LOC103827837, LOC103845171, LOC103843222, LOC103835409, LOC103839391, LOC103851611, LOC103850065, LOC103829063, LOC103865457, LOC103844689, LOC103855195, LOC103866049, LOC103850210, LOC103870757, LOC103844930, LOC103836878, LOC103866282, LOC103837810, LOC103843861,
LOC103855622, LOC103833350, LOC103856268, LOC103832772, LOC103837428, LOC103832425, LOC103866689, LOC103835005, LOC103833274, LOC103846568, LOC103874871, LOC103847404, LOC103837189, LOC103873014, LOC103848297, LOC103867441, LOC103859582, LOC103852498, LOC103843109, LOC103829321, LOC103867715, LOC103858420, LOC103851432, LOC103848498, LOC103835309,
LOC103874335, LOC103862030, LOC103867114, LOC103860480, TRNAS-UGA, LOC103869934, LOC103871639, LOC103862345, LOC103858892, LOC103840729, LOC103875297, LOC103854296, LOC103860142, LOC103834815, LOC103830075, LOC103870949, LOC103857702, LOC103855388, LOC103864162, LOC103849292, LOC103831013, LOC103863109, LOC103850888, LOC103866068, LOC103849726,
LOC103843491, LOC103857802, LOC103871351, LOC103855701, LOC103834833, LOC103867649, LOC103845095, LOC103850727, LOC103837155, LOC103835779, LOC103835806, LOC103835010, LOC103871616, LOC103844196, LOC103838288, LOC103831350, LOC103860172, LOC103863694, LOC103834702, LOC103860359, LOC103846520, LOC103854317, LOC103850747, LOC103851870, LOC103846556,
LOC103853126, LOC103841075, LOC103856461, LOC103855408, LOC103873327, TRNAV-CAC, LOC103868054, LOC103839108, LOC103853074, LOC103865802, LOC103845387, LOC103859596, LOC103837667, LOC103832329, LOC103864421, LOC103867828, LOC103861248, LOC103872656, LOC103834547, LOC103830590, LOC103845302, LOC103839837, LOC103841492, LOC103836675, LOC103868225,
LOC103851863, LOC103846377, LOC103849696, LOC103853883, LOC103873046, LOC103832750, LOC103841940, LOC103874739, LOC103833534, LOC103856014, LOC103865643, LOC103853559, LOC103869572, LOC103855643, LOC103833633, LOC103840509, LOC103855996, LOC103832299, LOC103836558, LOC103869049, LOC103854549, LOC103859047, LOC103860706, LOC103844400, LOC103871758,
LOC103830281, LOC103851959, LOC103854161, LOC103864075, LOC103836489, LOC103850222, LOC103828072, LOC103844209, LOC103867395, LOC103845812, LOC103859893, LOC103843113, LOC103852956, LOC103872391, LOC103842946, LOC103837581, LOC103847069, LOC103871807, LOC103864495, LOC103854932, LOC103845814, LOC103829908, LOC103853873, LOC103864537, LOC103853871,
LOC103831919, LOC103855617, LOC103869796, LOC103834079, LOC103842855, LOC103850301, LOC103853333, LOC103830064, LOC103856037, LOC103827795, LOC103846569, LOC103861535, LOC103829746, LOC103863654, LOC103856828, LOC103830269, LOC103857336, LOC103866393, LOC103849290, LOC103843248, LOC103828342, LOC103837088, LOC103844532, LOC103863866, LOC103854265,
LOC103850377, LOC103828869, LOC103869212, LOC103834105, LOC103850079, LOC103865806, LOC103872694, TRNAA-CGC, LOC103851398, LOC103841652, LOC103845474, LOC103859458, LOC103829223, LOC103867032, LOC103868072, LOC103855620, LOC103855504, LOC103848546, LOC103829927, LOC103858244, LOC103859665, LOC103838039, LOC103836504, LOC103861714, LOC103870435,
LOC103865283, LOC103874763, LOC103856794, LOC103855995, LOC103863900, LOC103841175, LOC103861314, LOC103858563, LOC103844558, LOC103843515, LOC103834789, LOC103860079, LOC103861003, LOC103852929, LOC103855544, LOC103862362, LOC103837669, LOC103851387, LOC103846542, LOC103829473, LOC103836198, LOC103836990, LOC103841428, LOC103870050, LOC103869882,
LOC103834732, LOC103844421, LOC103865417, LOC103833303, LOC103860786, LOC103842317, LOC103862323, LOC103844401, LOC103868865, LOC103870290, LOC103867822, LOC103875303, LOC103874640, LOC103862491, LOC103828222, LOC103831053, LOC103830325, LOC103857798, LOC103837876, LOC103866451, LOC103841995, LOC103874013, LOC103853111, LOC103843155, LOC103859062,
LOC103855215, LOC103841263, LOC103862637, LOC103855950, LOC103849660, LOC103835598, LOC103872910, TRNAG-UCC, LOC103874819, LOC103851739, LOC103840845, LOC103839859, LOC103838870, LOC103855829, LOC103870453, LOC103865636, LOC103836495, LOC103852019, LOC103864808, LOC103846293, LOC103865282, LOC103865139, LOC103849686, LOC103847280, LOC103858840,
LOC103836095, LOC103865137, LOC103842898, LOC103850495, LOC103842669, LOC103827612, LOC103831460, LOC103835558, LOC103827949, LOC103838861, LOC103846263, LOC103864055, LOC103871350, LOC103872516, LOC103853300, LOC103829156, LOC103849865, LOC103837231, LOC103833605, LOC103857739, TRNAS-GCU, LOC103830890, LOC103841857, LOC103831940, LOC103828105,
LOC103849229, LOC103870784, LOC103859625, LOC103833848, LOC103847895, LOC103832069, LOC103850027, LOC103835261, LOC103840913, LOC103866106, LOC103869758, LOC103831493, LOC103853471, LOC103867475, LOC103835480, LOC103865728, LOC103850240, LOC103850047, LOC103869838, LOC103862126, LOC103834400, LOC103854407, LOC103832321, LOC103867144, LOC103852444,
LOC103853955, LOC103840827, LOC103863892, LOC103872876, LOC103865907, LOC103836284, LOC103853881, LOC103851526, LOC103861172, LOC103849775, LOC103839067, LOC103847121, LOC103853226, LOC103847368, LOC103851236, LOC103852983, LOC103840171, LOC103864853, LOC103840205, LOC103834779, LOC103847816, LOC103851628, LOC103837106, LOC103838394, LOC103861802,
LOC103842864, LOC103863590, LOC103827627, LOC103869273, LOC103840266, LOC103832290, LOC103838972, LOC103858687, LOC103831575, LOC103867830, LOC103831443, LOC103870697, LOC103835170, LOC103836204, LOC103838257, LOC103838083, LOC103864150, LOC103830092, LOC103868607, LOC103870043, LOC103864105, LOC103833401, LOC103839764, LOC103867755, LOC103867391,
LOC103828361, LOC103834693, LOC103854677, LOC103871219, LOC103862132, LOC103863893, LOC103833171, LOC103851197, LOC103845441, LOC103851228, LOC103868027, LOC103836816, TRNAM-CAU, LOC103835719, LOC103853019, LOC103837844, LOC103854568, LOC103855357, LOC103866777, LOC103860926, LOC103861939, LOC103870493, LOC103872588, LOC103849178, LOC103843775

Regulon: LOC103860012 targets
